A KEGG organism pathway
Organism: Pseudomonas viridinivis (Prokaryotes > Bacteria > other Gammaproteobacteria > Pseudomonas)
Projected from a reference pathway through KEGG orthologs, so not all of it need apply to this organism.
Only part of this genome's gene assignments is listed here.

Reactions:
* 5-Carboxy-2-pentenoyl-CoA => (3S)-3-Hydroxyadipyl-CoA. 5-Carboxy-2-pentenoyl-CoA + H2O <=> (3S)-3-Hydroxyadipyl-CoA (R06942, EC 4.2.1.17). Catalysed by 3-hydroxyacyl-CoA dehydrogenase / enoyl-CoA hydratase / 3-hydroxybutyryl-CoA epimerase / enoyl-CoA isomerase: fadB (AABC73_19335).
* (3S)-3-Hydroxyadipyl-CoA => 3-Oxoadipyl-CoA. (3S)-3-Hydroxyadipyl-CoA + NAD+ <=> 3-Oxoadipyl-CoA + NADH + H+ (R06941, EC 1.1.1.35). Catalysed by 3-hydroxyacyl-CoA dehydrogenase / enoyl-CoA hydratase / 3-hydroxybutyryl-CoA epimerase / enoyl-CoA isomerase: fadB.

Name of this pathway: Caprolactam degradation - Pseudomonas viridinivis
KEGG pathway pvii00930
Class: Metabolism > Xenobiotics biodegradation and metabolism
